Ergot alkaloid biosynthesis in Verticillium dahliae VdLs.17

Class: Alkaloid biosynthesis. Proteins placed by automatic annotation (unreviewed entries).

Other members. Genes: VDAG_03616 (G2X1K5)
